Myo-inositol degradation into D-glucuronate in Camarhynchus parvulus

Class: Polyol metabolism. Proteins placed by automatic annotation (unreviewed entries).

Sub-pathway: D-glucuronate from myo-inositol
Step 1 of 1: inositol oxygenase (EC 1.13.99.1). Genes: MIOX (A0A8C3QCL7)
  myo-inositol + O2 = D-glucuronate + H2O + H(+) [RHEA:23696]
